Photosynthesis > CAM/C4 photosynthesis > phosphoenolpyruvate (PEP) carboxylase activity > PEP carboxylase
Sorghum bicolor, MapMan bin assignment (PLAZA 5.0)

Identifier: 1.4.1.1
Parent bin: Photosynthesis > CAM/C4 photosynthesis > phosphoenolpyruvate (PEP) carboxylase activity

Genes assigned to this bin (6):
LOC8058886, LOC8065472, LOC8069872, LOC8078313, LOC8079083, LOC8079221
